Nitrate reduction (assimilation) in Enterovibrio nigricans DSM 22720

Class: Nitrogen metabolism. Proteins placed by automatic annotation (unreviewed entries).

Other members. Genes: SAMN02745132_02721 (A0A1T4UWU2)
